Seita.5G319000 targets
Setaria italica, PlantRegMap

Method: promoter motif matches that lie in conserved elements or pass the FunTFBS conservation filter

Targets with a functional binding site (FunTFBS) (27):
Seita.1G018300, Seita.2G125600, Seita.2G218500, Seita.2G306500, Seita.2G434900, Seita.3G064500, Seita.3G141700, Seita.3G141800, Seita.3G171500, Seita.3G408600, Seita.4G182400, Seita.4G251200, Seita.4G285500, Seita.5G057100, Seita.5G250700, Seita.5G311000, Seita.5G454300, Seita.6G043300, Seita.6G145000, Seita.7G014300, Seita.7G061400, Seita.8G069000, Seita.8G152800, Seita.8G215900, Seita.9G255400,
Seita.9G255500, Seita.9G488200

Targets with a motif in a conserved element (40):
Seita.1G087000, Seita.1G177400, Seita.1G283900, Seita.1G376800, Seita.2G167800, Seita.2G298700, Seita.2G341000, Seita.3G061700, Seita.3G108800, Seita.3G144400, Seita.3G152500, Seita.3G351000, Seita.4G216400, Seita.5G309000, Seita.5G317800, Seita.5G380600, Seita.6G083300, Seita.6G151600, Seita.7G006800, Seita.7G037500, Seita.7G058800, Seita.7G073700, Seita.7G120000, Seita.7G149600, Seita.7G233300,
Seita.7G287400, Seita.7G297200, Seita.7G300700, Seita.8G012300, Seita.8G014000, Seita.8G041200, Seita.8G081300, Seita.8G151600, Seita.9G053700, Seita.9G146200, Seita.9G242200, Seita.9G342100, Seita.9G371300, Seita.9G453000, Seita.J008800
